Ubiquinone and other terpenoid-quinone biosynthesis - Halalkalibacterium halodurans
KEGG pathway bha00130
Organism: Halalkalibacterium halodurans (Prokaryotes > Bacteria > Bacilli > Halalkalibacterium)
Genes are placed on KEGG's reference pathway by orthology. The organism may not use every step.
Class: Metabolism > Metabolism of cofactors and vitamins

Ubiquinone (UQ), also called coenzyme Q, and plastoquinone (PQ) are electron carriers in oxidative phosphorylation and photosynthesis, respectively. The quinoid nucleus of ubiquinone is derived from the shikimate pathway; 4-hydroxybenzoate is directly formed from chorismate in bacteria, while it can be formed from either chorismate or tyrosine in yeast. The following biosynthesis of terpenoid moiety involves reactions of prenylation, decarboxylation, and three hydroxylations alternating with three methylations. The order of these reactions are somewhat different between bacteria and yeast. Phylloquinone (vitamin K1), menaquinone (vitamin K2), and tocopherol (vitamin E) are fat-soluble vitamins. Phylloquinone is a compound present in all photosynthetic plants serving as a cofactor for photosystem I-mediated electron transport. Menaquinone is an obligatory component of the electron-transfer pathway in bacteria.

[Menaquinone biosynthesis, futalosine pathway (module M00930, partly present)]
1) Chorismate => 3-[(1-Carboxyvinyl)oxy]benzoate. Chorismate <=> 3-[(1-Carboxyvinyl)oxy]benzoate + H2O (R10666, EC 4.2.1.151). Catalysed by chorismate dehydratase: BH1652.
2) 3-[(1-Carboxyvinyl)oxy]benzoate => 6-Amino-6-deoxyfutalosine. S-Adenosyl-L-methionine + 3-[(1-Carboxyvinyl)oxy]benzoate + H2O <=> 6-Amino-6-deoxyfutalosine + L-Methionine + HCO3- (R10667, EC 2.5.1.120). Catalysed by aminodeoxyfutalosine synthase: BH3411.
3) 6-Amino-6-deoxyfutalosine => Futalosine. Reaction R10695. No gene is listed for this step.
4) Futalosine => Dehypoxanthine futalosine. Futalosine + H2O <=> Dehypoxanthine futalosine + Hypoxanthine (R08587, EC 3.2.2.26). Catalysed by futalosine hydrolase: BH2690.
5) Dehypoxanthine futalosine => Cyclic dehypoxanthine futalosine. Dehypoxanthine futalosine + S-Adenosyl-L-methionine <=> Cyclic dehypoxanthine futalosine + 5'-Deoxyadenosine + L-Methionine (R08588, EC 1.21.98.1). Catalysed by cyclic dehypoxanthinyl futalosine synthase: BH3143.
6) Cyclic dehypoxanthine futalosine => 1,4-Dihydroxy-6-naphthoate. Cyclic dehypoxanthine futalosine <=> 1,4-Dihydroxy-6-naphthoate + Glycerone (R08589, EC 4.1.99.29). Catalysed by 5,8-dihydroxy-2-naphthoate synthase: BH2689.

[Further reactions]
4-Hydroxybenzoate + all-trans-Polyprenyl diphosphate => 4-Hydroxy-3-polyprenylbenzoate. all-trans-Polyprenyl diphosphate + 4-Hydroxybenzoate <=> 4-Hydroxy-3-polyprenylbenzoate + Diphosphate (R05000, EC 2.5.1.39). Catalysed by 4-hydroxybenzoate polyprenyltransferase: BH1650.
2-Methoxy-6-all-trans-polyprenyl-1,4-benzoquinol => 5-Methoxy-2-methyl-3-(all-trans-polyprenyl)benzene-1,4-diol. S-Adenosyl-L-methionine + 2-Methoxy-6-all-trans-polyprenyl-1,4-benzoquinol <=> S-Adenosyl-L-homocysteine + 5-Methoxy-2-methyl-3-(all-trans-polyprenyl)benzene-1,4-diol (R09737, EC 2.1.1.201). Catalysed by demethylmenaquinone methyltransferase / 2-methoxy-6-polyprenyl-1,4-benzoquinol methylase: gerCB (BH1649).
Demethylmenaquinol => Menaquinol. Demethylmenaquinol + S-Adenosyl-L-methionine <=> Menaquinol + S-Adenosyl-L-homocysteine (R09736, EC 2.1.1.163). Catalysed by demethylmenaquinone methyltransferase / 2-methoxy-6-polyprenyl-1,4-benzoquinol methylase: gerCB.
4-Hydroxy-3-polyprenylbenzoate => 2-Polyprenylphenol. 2-Polyprenylphenol + CO2 <=> 4-Hydroxy-3-polyprenylbenzoate (R04985, EC 4.1.1.98). Catalysed by 4-hydroxy-3-polyprenylbenzoate decarboxylase: BH3930; flavin prenyltransferase: BH1651.
Phylloquinone => Phylloquinol. Phylloquinone + NADH + H+ <=> Phylloquinol + NAD+ (R03816, EC 1.6.5.2). Catalysed by NAD(P)H dehydrogenase (quinone): BH2748; NAD(P)H dehydrogenase (quinone): BH1010; NAD(P)H dehydrogenase (quinone): BH0305.
Menaquinone => Menaquinol. Menaquinone + H+ + NADH <=> Menaquinol + NAD+ (R02964, EC 1.6.5.2). Catalysed by NAD(P)H dehydrogenase (quinone): BH2748; NAD(P)H dehydrogenase (quinone): BH1010; NAD(P)H dehydrogenase (quinone): BH0305.
2-Polyprenyl-6-methoxy-1,4-benzoquinone + S-Adenosyl-L-methionine <=> 2-Polyprenyl-3-methyl-6-methoxy-1,4-benzoquinone + S-Adenosyl-L-homocysteine (R08774). Catalysed by demethylmenaquinone methyltransferase / 2-methoxy-6-polyprenyl-1,4-benzoquinol methylase: gerCB.

[Compounds on the reference map, across all species]
L-Tyrosine; 4-Hydroxybenzoate; p-Coumaroyl-CoA; Chorismate; Geranyl diphosphate; Geranylgeranyl diphosphate; Ubiquinol; trans-Cinnamate; Homogentisate; 4-Coumarate; Menaquinone; Isochorismate; 3-(4-Hydroxyphenyl)pyruvate; Phylloquinone; alpha-Tocopherol; gamma-Tocopherol; 2-Succinylbenzoate; 4-Hydroxybenzoyl-CoA; 2-Succinylbenzoyl-CoA; Phylloquinol; 1,4-Dihydroxy-2-naphthoate; (R)-3-(4-Hydroxyphenyl)lactate; 4-(beta-D-Glucosyloxy)benzoate; all-trans-Nonaprenyl diphosphate; Phytyl diphosphate; 2-Polyprenylphenol; (1R,6R)-6-Hydroxy-2-succinylcyclohexa-2,4-diene-1-carboxylate; Menaquinol; all-trans-Polyprenyl diphosphate; 4-Hydroxy-3-polyprenylbenzoate; Vitamin K1 epoxide; Spirodilactone; Geranylhydroquinone; 2-Phytyl-1,4-naphthoquinone; delta-Tocopherol; beta-Tocopherol; alpha-Tocotrienol; beta-Tocotrienol; gamma-Tocotrienol; delta-Tocotrienol; 1,4-Dihydroxy-2-naphthoyl-CoA; 2-Methyl-6-phytylquinol; 2,3-Dimethyl-5-phytylquinol; 2-Succinyl-5-enolpyruvyl-6-hydroxy-3-cyclohexene-1-carboxylate; Plastoquinol-9; Futalosine; Dehypoxanthine futalosine; Cyclic dehypoxanthine futalosine; 1,4-Dihydroxy-6-naphthoate; Shikonin; 2-Polyprenyl-6-hydroxyphenol; 2-Polyprenyl-6-methoxyphenol; 3,4-Dihydroxy-5-polyprenylbenzoate; 3-Methoxy-4-hydroxy-5-polyprenylbenzoate; 2-Methyl-6-solanyl-1,4-benzoquinol; Geranyl-hydroxybenzoate; 3''-Hydroxy-geranylhydroquinone; Deoxyshikonin; Dihydroechinofuran; Dihydroshikonofuran; Demethylmenaquinol; 2-Methoxy-6-all-trans-polyprenyl-1,4-benzoquinol; 5-Methoxy-2-methyl-3-(all-trans-polyprenyl)benzene-1,4-diol; 2,3-Epoxymenaquinone; 6-Geranylgeranyl-2-methylbenzene-1,4-diol; 6-Geranylgeranyl-2,3-dimethylbenzene-1,4-diol; 3-[(1-Carboxyvinyl)oxy]benzoate; 6-Amino-6-deoxyfutalosine; Demethylphylloquinol; 3-Demethylubiquinol; 2-Carboxy-1,4-naphthoquinone

[Related pathways]
Oxidative phosphorylation; Phenylalanine, tyrosine and tryptophan biosynthesis; Terpenoid backbone biosynthesis
